Organism: Salvia miltiorrhiza Bunge
Source: RedsageCyc enzyme list, placed on PMN pathways by enzyme name (computationally predicted pathway/genome database)

Reaction steps:
1. H+ + pyruvate => acetaldehyde + CO2 (EC 4.1.1.1)
   enzyme: pyruvate decarboxylase, encoded by SMIL_00015744
2. acetaldehyde + NADH + H+ <=> ethanol + NAD+ (EC 1.1.1.1)
   enzyme: alcohol dehydrogenase, encoded by SMIL_00007722, SMIL_00015145, SMIL_00019821, SMIL_00021467, SMIL_00014256, SMIL_00024318, SMIL_00000649, SMIL_00009750, SMIL_00005927, SMIL_00004046, SMIL_00005858

Genes (12): SMIL_00015744, SMIL_00007722, SMIL_00015145, SMIL_00019821, SMIL_00021467, SMIL_00014256, SMIL_00024318, SMIL_00000649, SMIL_00009750, SMIL_00005927, SMIL_00004046, SMIL_00005858

Pathway name: pyruvate fermentation to ethanol II

Identifier: PWY-5486
Synonyms: pyruvic acid fermentation to ethanol II
Pathway class: Pyruvate Fermentation to Ethanol
Linked pathways: pyruvate -> chitin deacetylation
Evidence in the reference record: computational

Summary (from the reference record of this pathway):
Plants need to be able to survive under low oxygen conditions, for example, during flooding. In order to be able to maintain glycolysis under these conditions, they need to regenerate NAD+ through fermentation. There is evidence for the presence of the two enzymes required for the conversion of pyruvate to ethanol via an acetaldehyde intermediate in Arabidopsis [PMID 12857811]. In general, this is a common natural pathway that is also used for the generation of alcoholic beverages and breads. The enzyme pyruvate decarboxylase (PDC) catalyzes the key step of this pathway. This enzyme is common in higher plants and fungi, but is rare in prokaryotes, and completely absent in animals[PMID 9655927]. The only prokaryotes in which PDC activity has been confirmed (as of 2007) are Zymomonas mobilis, Sarcina ventriculi, Clostridium botulinum, Acetobacter species and Erwinia amylovora. While the pathway in mostly known for its occurence in yeast, it is also common in higher plants upon conditions of oxygen deprivation caused by flooding (see sucrose degradation II (sucrose synthase)). General Background This pathway describes a fermentation of pyruvate to ethanol, a common natural pathway that is also used for the generation of alcoholic beverages and breads. The enzyme ENZRXN-12106 (PDC) catalyzes the key step of this pathway. This enzyme is common in higher plants and fungi, but is rare in prokaryotes, and completely absent in animals [PMID 9655927]. The only prokaryotes in which PDC activity has been confirmed (as of 2007) are Zymomonas mobilis, Clostridium ventriculi, Clostridium botulinum, Acetobacter species and Erwinia amylovora. While the pathway in mostly known for its occurence in yeast, it is also common in higher plants upon conditions of oxygen deprivation caused by flooding (see sucrose degradation II (sucrose synthase)).
